Glutamate metabolism in Methylobacillus glycogenes JCM 2850
Subsystem of EMBL GEMs Methylobacillus glycogenes JCM 2850, a genome-scale metabolic model of Methylobacillus glycogenes JCM 2850. It holds 4 reactions and 3 genes.
The model file names no subsystems; reactions are grouped by the subsystem or pathway that their identifiers have in BiGG, VMH, KEGG or MetaCyc, so a group may be only a fragment of its pathway.

reaction | equation | compartment | EC | gene rule | PMID
Glutamine synthetase | ATP + L-Glutamate + Ammonium → ADP + L-Glutamine + H+ + Phosphate | cytosol | 6.3.1.2 | WP_025870021.1 | -
Glutaminase | L-Glutamine + H2O → L-Glutamate + Ammonium | cytosol | 6.3.5.5 | WP_025869631.1 | -
Glutamate dehydrogenase  NAD | L-Glutamate + H2O + Nicotinamide adenine dinucleotide → 2-Oxoglutarate + H+ + Nicotinamide adenine dinucleotide - reduced + Ammonium | cytosol | 1.4.1.4 | WP_025872596.1 | -
Glutamate dehydrogenase (NADP) | L-Glutamate + H2O + Nicotinamide adenine dinucleotide phosphate ⇌ 2-Oxoglutarate + H+ + Nicotinamide adenine dinucleotide phosphate - reduced + Ammonium | cytosol | 1.4.1.4 | WP_025872596.1 | -